Protein translocation > peroxisome > importomer translocation system > cargo-receptor docking complex > component Pex13
Marchantia polymorpha, MapMan bin assignment (MapMan store resource 538)

Identifier: 23.4.1.2.1
Parent bin: Protein translocation > peroxisome > importomer translocation system > cargo-receptor docking complex

Genes assigned to this bin (1):
- mapoly0080s0067
